Pathway: Folate biosynthesis - Rathayibacter rathayi
KEGG pathway rry00790
Organism: Rathayibacter rathayi (Prokaryotes > Bacteria > Actinomycetota > Rathayibacter)
Projected from a reference pathway through KEGG orthologs, so not all of it need apply to this organism.
Class: Metabolism > Metabolism of cofactors and vitamins

Tetrahydrofolate biosynthesis, GTP => THF (module M00126, partly present):
(1) GTP => Formamidopyrimidine nucleoside triphosphate. GTP + H2O <=> Formamidopyrimidine nucleoside triphosphate (R00428, EC 3.5.4.16). Catalysed by GTP cyclohydrolase IA: folE (C1O28_11440).
(2) Formamidopyrimidine nucleoside triphosphate => 2,5-Diaminopyrimidine nucleoside triphosphate. Formamidopyrimidine nucleoside triphosphate + H2O <=> 2,5-Diaminopyrimidine nucleoside triphosphate + Formate (R05046, EC 3.5.4.16). Catalysed by GTP cyclohydrolase IA: folE.
(3) 2,5-Diaminopyrimidine nucleoside triphosphate <=> 2,5-Diamino-6-(5'-triphosphoryl-3',4'-trihydroxy-2'-oxopentyl)-amino-4-oxopyrimidine (R05048, EC 3.5.4.16). Catalysed by GTP cyclohydrolase IA: folE.
(4) 2,5-Diamino-6-(5'-triphosphoryl-3',4'-trihydroxy-2'-oxopentyl)-amino-4-oxopyrimidine => 7,8-Dihydroneopterin 3'-triphosphate. 7,8-Dihydroneopterin 3'-triphosphate + H2O <=> 2,5-Diamino-6-(5'-triphosphoryl-3',4'-trihydroxy-2'-oxopentyl)-amino-4-oxopyrimidine (R04639, EC 3.5.4.16). Catalysed by GTP cyclohydrolase IA: folE.
(5) 7,8-Dihydroneopterin 3'-triphosphate => Dihydroneopterin phosphate. Reaction R04638. No gene is listed for this step.
(6) Dihydroneopterin phosphate => 7,8-Dihydroneopterin. Reaction R04621. No gene is listed for this step.
(7) 7,8-Dihydroneopterin => 6-(Hydroxymethyl)-7,8-dihydropterin. 7,8-Dihydroneopterin <=> Glycolaldehyde + 6-(Hydroxymethyl)-7,8-dihydropterin (R03504, EC 4.1.2.25). Catalysed by 7,8-dihydroneopterin aldolase/epimerase/oxygenase: folB (C1O28_11430).
(8) 6-(Hydroxymethyl)-7,8-dihydropterin => 6-Hydroxymethyl-7,8-dihydropterin diphosphate. ATP + 6-(Hydroxymethyl)-7,8-dihydropterin <=> AMP + 6-Hydroxymethyl-7,8-dihydropterin diphosphate (R03503, EC 2.7.6.3). Catalysed by 2-amino-4-hydroxy-6-hydroxymethyldihydropteridine diphosphokinase: folK (C1O28_11425).
(9) From the product of step 7: 6-(Hydroxymethyl)-7,8-dihydropterin => Dihydropteroate. 6-(Hydroxymethyl)-7,8-dihydropterin + 4-Aminobenzoate <=> Dihydropteroate + H2O (R03066, EC 2.5.1.15). Catalysed by dihydropteroate synthase: folP (C1O28_11435).
(10) From the product of step 8: 6-Hydroxymethyl-7,8-dihydropterin diphosphate => Dihydropteroate. 6-Hydroxymethyl-7,8-dihydropterin diphosphate + 4-Aminobenzoate <=> Diphosphate + Dihydropteroate (R03067, EC 2.5.1.15). Catalysed by dihydropteroate synthase: folP.
(11) Dihydropteroate => Dihydrofolate. ATP + Dihydropteroate + L-Glutamate <=> ADP + Orthophosphate + Dihydrofolate (R02237, EC 6.3.2.12, 6.3.2.17). Catalysed by dihydrofolate synthase / folylpolyglutamate synthase: C1O28_06305.
(12) Dihydrofolate <=> Tetrahydrofolate. Reaction R00936 or R00939. No gene is listed for this step.

Molybdenum cofactor biosynthesis, GTP => molybdenum cofactor (module M00880, partly present):
(1) GTP => (8S)-3',8-Cyclo-7,8-dihydroguanosine 5'-triphosphate. GTP + S-Adenosyl-L-methionine + Reduced acceptor <=> (8S)-3',8-Cyclo-7,8-dihydroguanosine 5'-triphosphate + 5'-Deoxyadenosine + L-Methionine + Acceptor (R09394, EC 4.1.99.22). Catalysed by GTP 3',8-cyclase: C1O28_06875.
(2) (8S)-3',8-Cyclo-7,8-dihydroguanosine 5'-triphosphate => Precursor Z. (8S)-3',8-Cyclo-7,8-dihydroguanosine 5'-triphosphate + H2O <=> Precursor Z + Diphosphate (R11372, EC 4.6.1.17). Catalysed by cyclic pyranopterin monophosphate synthase: moaC (C1O28_06885).
(3) Precursor Z => Molybdopterin. Precursor Z + 2 Thiocarboxy-[sulfur-carrier protein] <=> Molybdopterin + 2 Sulfur-carrier protein (R09395, EC 2.8.1.12). Catalysed by molybdopterin synthase catalytic subunit: C1O28_06895.
(4) Molybdopterin => Adenylated molybdopterin. Reaction R09726. No gene is listed for this step.
(5) Adenylated molybdopterin => Molybdoenzyme molybdenum cofactor. Adenylated molybdopterin + Molybdate <=> Molybdoenzyme molybdenum cofactor + AMP + H2O (R09735, EC 2.10.1.1). Catalysed by molybdopterin molybdotransferase: C1O28_06880.

Further reactions:
- GTP => 2,5-Diamino-6-(5-phospho-D-ribosylamino)pyrimidin-4(3H)-one. GTP + 4 H2O <=> Formate + 2,5-Diamino-6-(5-phospho-D-ribosylamino)pyrimidin-4(3H)-one + 2 Orthophosphate (R00425, EC 3.5.4.25). Catalysed by 3,4-dihydroxy 2-butanone 4-phosphate synthase / GTP cyclohydrolase II: C1O28_09660.
- 7,8-Dihydroneopterin => 7,8-Dihydroxanthopterin. 7,8-Dihydroneopterin + Oxygen <=> 7,8-Dihydroxanthopterin + Formate + Glycolaldehyde (R11037, EC 1.13.11.81). Catalysed by 7,8-dihydroneopterin aldolase/epimerase/oxygenase: folB.
- 7,8-Dihydroneopterin <=> 7,8-Dihydromonapterin (R11073, EC 5.1.99.8). Catalysed by 7,8-dihydroneopterin aldolase/epimerase/oxygenase: folB.
- Tetrahydrofolate <=> THF-L-glutamate. ATP + Tetrahydrofolate + L-Glutamate <=> ADP + Orthophosphate + THF-L-glutamate (R00942, EC 6.3.2.17). Catalysed by dihydrofolate synthase / folylpolyglutamate synthase: C1O28_06305.
- Chorismate => 4-Amino-4-deoxychorismate. Chorismate + L-Glutamine <=> 4-Amino-4-deoxychorismate + L-Glutamate (R01716, EC 2.6.1.85). Catalysed by para-aminobenzoate synthetase component II: C1O28_13430; para-aminobenzoate synthetase component I: C1O28_07425.
- 4-Amino-4-deoxychorismate => 4-Aminobenzoate. 4-Amino-4-deoxychorismate <=> 4-Aminobenzoate + Pyruvate (R05553, EC 4.1.3.38). Catalysed by 4-amino-4-deoxychorismate lyase: C1O28_04725, C1O28_07690.
- THF-polyglutamate <=> THF-polyglutamate. ATP + THF-polyglutamate(n) + L-Glutamate <=> ADP + Orthophosphate + THF-polyglutamate(n+1) (R04241, EC 6.3.2.17). Catalysed by dihydrofolate synthase / folylpolyglutamate synthase: C1O28_06305.

Compounds on the reference map, across all species:
GTP; Tetrahydrofolate; 5-Phospho-alpha-D-ribose 1-diphosphate; 4-Hydroxybenzoate; Chorismate; Glycolaldehyde; Dihydrobiopterin; Tetrahydrobiopterin; Dihydrofolate; Folate; 4-Aminobenzoate; Sepiapterin; Dihydropteroate; 5,6,7,8-Tetrahydromethanopterin; 6-(Hydroxymethyl)-7,8-dihydropterin; 2,5-Diamino-6-(5-phospho-D-ribosylamino)pyrimidin-4(3H)-one; Pyrimidodiazepine; 7,8-Dihydrobiopterin; THF-polyglutamate; 6-Pyruvoyltetrahydropterin; 6-Lactoyl-5,6,7,8-tetrahydropterin; 6-Hydroxymethyl-7,8-dihydropterin diphosphate; 7,8-Dihydroneopterin; 7,8-Dihydroneopterin 3'-triphosphate; Formamidopyrimidine nucleoside triphosphate; 2,5-Diaminopyrimidine nucleoside triphosphate; Molybdopterin; Dihydroneopterin phosphate; Neopterin; 7,8-Dihydromethanopterin; 2,5-Diamino-6-(5'-triphosphoryl-3',4'-trihydroxy-2'-oxopentyl)-amino-4-oxopyrimidine; Biopterin; THF-L-glutamate; 4-Amino-4-deoxychorismate; 4a-Hydroxytetrahydrobiopterin; 7-Cyano-7-carbaguanine; 7-Aminomethyl-7-carbaguanine; Molybdoenzyme molybdenum cofactor; Precursor Z; Tetrahydrosarcinapterin; Adenylated molybdopterin; Guanylyl molybdenum cofactor; 6-Carboxy-5,6,7,8-tetrahydropterin; 7-Carboxy-7-carbaguanine; L-threo-Tetrahydrobiopterin; 4-(beta-D-Ribofuranosyl)aniline 5'-phosphate; N-[(7,8-Dihydropterin-6-yl)methyl]-4-(beta-D-ribofuranosyl)aniline 5'-phosphate; 7,8-Dihydroneopterin 2'-phosphate; 7,8-Dihydroneopterin 2',3'-cyclic phosphate; 5,6,7,8-Tetrahydromonapterin; 7,8-Dihydromonapterin; 7,8-Dihydroxanthopterin; 7,8-Dihydromonapterin 3'-triphosphate; 4-(beta-D-Ribofuranosyl)phenol 5'-phosphate; (8S)-3',8-Cyclo-7,8-dihydroguanosine 5'-triphosphate; Cytidylyl molybdenum cofactor; Thio-molybdenum cofactor; 6-(1'-Hydroxy-2'-oxopropyl)-tetrahydropterin

Related pathways:
- Purine metabolism; Benzoate degradation; Phenylalanine, tyrosine and tryptophan biosynthesis; One carbon pool by folate; Methane metabolism
